AGORA2 Selenomonas ruminantium AC2024: Glycerophospholipid metabolism
Organism: Selenomonas ruminantium AC2024
102 reactions and 16 genes.

reaction | equation | compartment | EC | gene rule | PMID
AHCYSNS: S-adenosylhomocysteine nucleosidase | S-Adenosyl-L-homocysteine + H2O -> Adenine + S-Ribosyl-L-homocysteine | cytosol | 3.2.2.9 | - | -
AIHPDCOATA: 14-methyl-hexa-decanoyl-ACP[acyl-carrier-protein] transferase | 14-methyl-hexa-decanoyl-ACP + CoA <-> acyl carrier protein + fa12coa,Anteiso-C17:0 CoA Anteisoheptadecanoyl-CoA | cytosol | 2.3.1.180 | g.242786.CDS.2391 | -
2MBCOATA: 2-methylbutanoyl-CoA[acyl-carrier-protein] transferase | 2-methylbutanoyl-CoA(4-) + acyl carrier protein <-> 2-methylbutanoyl-ACP,2-methylbutyryl-ACP + CoA | cytosol | 2.3.1.180 | g.242786.CDS.2391 | -
AIPDCOATA: 12-methyl-tetra-decanoyl-ACP[acyl-carrier-protein] transferase | 12-methyl-tetra-decanoyl-ACP + CoA <-> acyl carrier protein + fa4coa,Anteiso-C15:0 CoA Anteisopentadecanoyl-CoA | cytosol | 2.3.1.180 | g.242786.CDS.2391 | -
IBCOATA: 2-methylpropionyl-CoA[acyl-carrier-protein] transferase | acyl carrier protein + isobutyryl-CoA(4-) <-> 2-methylpropionyl-ACP,isobutyryl-ACP + CoA | cytosol | 2.3.1.180 | g.242786.CDS.2391 | -
IHDCOATA: 14-methyl-pentadecanoyl-ACP[acyl-carrier-protein] transferase | 14-methyl-pentadecanoyl-ACP + CoA <-> acyl carrier protein + fa6coa,Iso-C16:0 CoA Isohexadecanoyl-CoA | cytosol | 2.3.1.180 | g.242786.CDS.2391 | -
IHPDCOATA: 15-methyl-hexa-decanoyl-ACP[acyl-carrier-protein] transferase | 15-methyl-hexa-decanoyl-ACP + CoA <-> acyl carrier protein + fa11coa, Iso-C17:0 CoA Isoheptadecanoyl-CoA | cytosol | 2.3.1.180 | g.242786.CDS.2391 | -
IPDCOATA: 13-methyl-tetra-decanoyl-ACP[acyl-carrier-protein] transferase | 13-methyl-tetra-decanoyl-ACP + CoA <-> acyl carrier protein + fa3coa,Iso-C15:0 CoA Isopentadecanoyl-CoA | cytosol | 2.3.1.180 | g.242786.CDS.2391 | -
ITDCOATA: 12-methyl-tridecanoyl-ACP[acyl-carrier-protein] transferase | 12-methyl-tridecanoyl-ACP + CoA <-> acyl carrier protein + fa1coa,Iso-C14:0 CoA Isotetradecanoyl-CoA | cytosol | 2.3.1.180 | g.242786.CDS.2391 | -
IVCOATA: 3-methylbutanoyl-CoA[acyl-carrier-protein] transferase | acyl carrier protein + Isovaleryl-CoA <-> 3-methylbutanoyl-ACP,isovaleryl-ACP + CoA | cytosol | 2.3.1.180 | g.242786.CDS.2391 | -
PMTCOATA: hexadecanoyl-ACP[acyl-carrier-protein] transferase | CoA + Palmitoyl-ACP (n-C16:0ACP) <-> acyl carrier protein + Palmitoyl-CoA (n-C16:0CoA) | cytosol | 2.3.1.180 | g.242786.CDS.2391 | -
STCOATA: stearyl-ACP[acyl-carrier-protein] transferase | CoA + Octadecanoyl-ACP (n-C18:0ACP) <-> acyl carrier protein + Stearoyl-CoA (n-C18:0CoA) | cytosol | 2.3.1.180 | g.242786.CDS.2391 | -
TDCOATA: tetradecanoyl-ACP[acyl-carrier-protein] transferase | CoA + Myristoyl-ACP (n-C14:0ACP) <-> acyl carrier protein + Tetradecanoyl-CoA (n-C14:0CoA) | cytosol | 2.3.1.180 | g.242786.CDS.2391 | -
ACOAAGPAT140: myristoyl-1-acylglycerol-3-phosphate O-acyltransferase | 1-tetradecanoyl-sn-glycerol 3-phosphate + Tetradecanoyl-CoA (n-C14:0CoA) -> CoA + 1,2-ditetradecanoyl-sn-glycerol 3-phosphate | cytosol | 2.3.1.51 | g.242786.CDS.1804 | -
DASYN140: CDP-diacylglycerol synthetase (n-C14:0) | CTP + H+ + 1,2-ditetradecanoyl-sn-glycerol 3-phosphate -> CDP-1,2-ditetradecanoylglycerol + Diphosphate | cytosol | 2.7.7.41 | g.242786.CDS.2359 | -
PSSA140: Phosphatidylserine syntase (n-C14:0) | CDP-1,2-ditetradecanoylglycerol + L-serine -> CMP + H+ + phosphatidylserine (ditetradecanoyl, n-C14:0) | cytosol | 2.7.8.8 | g.242786.CDS.2427 | -
PSD140: Phosphatidylserine decarboxylase (n-C14:0) | H+ + phosphatidylserine (ditetradecanoyl, n-C14:0) -> CO2 + phosphatidylethanolamine (ditetradecanoyl, n-C14:0) | cytosol | 4.1.1.65 | g.242786.CDS.2345 | -
ACOAAGPAT180: stearoyl-1-acylglycerol-3-phosphate O-acyltransferase | 1-octadecanoyl-sn-glycerol 3-phosphate + Stearoyl-CoA (n-C18:0CoA) -> CoA + 1,2-dioctadecanoyl-sn-glycerol 3-phosphate | cytosol | 2.3.1.51 | g.242786.CDS.1804 | -
DASYN180: CDP-diacylglycerol synthetase (n-C18:0) | CTP + H+ + 1,2-dioctadecanoyl-sn-glycerol 3-phosphate -> CDP-1,2-dioctadecanoylglycerol + Diphosphate | cytosol | 2.7.7.41 | g.242786.CDS.2359 | -
PGSA180: Phosphatidylglycerol synthase (n-C18:0) | CDP-1,2-dioctadecanoylglycerol + Glycerol 3-phosphate -> CMP + H+ + Phosphatidylglycerophosphate (dioctadecanoyl, n-C18:0) | cytosol | 2.7.8.5 | - | -
PGPP180: phosphatidylglycerol phosphate phosphatase (n-C18:0) | H2O + Phosphatidylglycerophosphate (dioctadecanoyl, n-C18:0) -> Phosphatidylglycerol (dioctadecanoyl, n-C18:0) + phosphate | cytosol | 3.1.3.27 | - | -
CLPNS180: stearoyl-cardiolipin synthase | 2 Phosphatidylglycerol (dioctadecanoyl, n-C18:0) <-> cardiolipin (tetraoctadecanoyl, n-C18:0) + Glycerol | cytosol | 2.7.8.- | - | -
CLPNSAI17: anteisoheptadecanoyl-cardiolipin synthase | 2 Phosphatidylglycerol (14-methyl-hexadecanoyl, anteiso-C17) <-> cardiolipin (14-methyl-hexadecanoyl, anteiso-C17) + Glycerol | cytosol | 2.7.8.- | - | -
CLPNSI17: isoheptadecanoyl-cardiolipin synthase | 2 Phosphatidylglycerol (15-methyl-hexadecanoyl, iso-C17) <-> cardiolipin (15-methyl-hexadecanoyl, iso-C17) + Glycerol | cytosol | 2.7.8.- | - | -
GLYK: Glycerol Kinase | ATP + Glycerol -> ADP + Glycerol 3-phosphate + H+ | cytosol | 2.7.1.30 | g.242786.CDS.145 or g.242786.CDS.302 | -
G3PAT120: glycerol-3-phosphate acyltransferase (C12:0) | Dodecanoyl-ACP (n-C12:0ACP) + Glycerol 3-phosphate -> 1-acyl-sn-glycerol 3-phosphate(2-) + acyl carrier protein | cytosol | 2.3.1.15 | g.242786.CDS.2316 and g.242786.CDS.1981 | -
AGPAT120: 1-tetradecanoyl-sn-glycerol 3-phosphate O-acyltransferase (n-C12:0) | 1-acyl-sn-glycerol 3-phosphate(2-) + Dodecanoyl-ACP (n-C12:0ACP) -> acyl carrier protein + 1,2-didodecanoyl-sn-glycerol 3-phosphate | cytosol | 2.3.1.51 | g.242786.CDS.1804 | -
DASYN120: CDP-diacylglycerol synthetase (n-C12:0) | CTP + H+ + 1,2-didodecanoyl-sn-glycerol 3-phosphate -> CDP-1,2-didodecanoylglycerol + Diphosphate | cytosol | 2.7.7.41 | g.242786.CDS.2359 | -
PSSA120: Phosphatidylserine syntase (n-C12:0) | CDP-1,2-didodecanoylglycerol + L-serine -> CMP + H+ + phosphatidylserine (didodecanoyl, n-C12:0) | cytosol | 2.7.8.8 | g.242786.CDS.2427 | -
PSD120: Phosphatidylserine decarboxylase (n-C12:0) | H+ + phosphatidylserine (didodecanoyl, n-C12:0) -> CO2 + phosphatidylethanolamine (didodecanoyl, n-C12:0) | cytosol | 4.1.1.65 | g.242786.CDS.2345 | -
G3PAT140: glycerol-3-phosphate acyltransferase (C14:0) | Glycerol 3-phosphate + Myristoyl-ACP (n-C14:0ACP) -> 1-tetradecanoyl-sn-glycerol 3-phosphate + acyl carrier protein | cytosol | 2.3.1.15 | g.242786.CDS.1981 and g.242786.CDS.2316 | -
AGPAT140: 1-tetradecanoyl-sn-glycerol 3-phosphate O-acyltransferase (n-C14:0) | 1-tetradecanoyl-sn-glycerol 3-phosphate + Myristoyl-ACP (n-C14:0ACP) -> acyl carrier protein + 1,2-ditetradecanoyl-sn-glycerol 3-phosphate | cytosol | 2.3.1.51 | g.242786.CDS.1804 | -
G3PAT141: glycerol-3-phosphate acyltransferase (C14:1) | Glycerol 3-phosphate + cis-tetradec-7-enoyl-[acyl-carrier protein] (n-C14:1) -> 1-tetradec-7-enoyl-sn-glycerol 3-phosphate + acyl carrier protein | cytosol | 2.3.1.15 | g.242786.CDS.2316 and g.242786.CDS.1981 | -
AGPAT141: 1-tetradec-7-enoyl-sn-glycerol 3-phosphate O-acyltransferase (n-C14:1) | 1-tetradec-7-enoyl-sn-glycerol 3-phosphate + cis-tetradec-7-enoyl-[acyl-carrier protein] (n-C14:1) -> acyl carrier protein + 1,2-ditetradec-7-enoyl-sn-glycerol 3-phosphate | cytosol | 2.3.1.51 | g.242786.CDS.1804 | -
DASYN141: CDP-diacylglycerol synthetase (n-C14:1) | CTP + H+ + 1,2-ditetradec-7-enoyl-sn-glycerol 3-phosphate -> CDP-1,2-ditetradec-7-enoylglycerol + Diphosphate | cytosol | 2.7.7.41 | g.242786.CDS.2359 | -
PSSA141: Phosphatidylserine syntase (n-C14:1) | CDP-1,2-ditetradec-7-enoylglycerol + L-serine -> CMP + H+ + phosphatidylserine (ditetradec-7-enoyl, n-C14:1) | cytosol | 2.7.8.8 | g.242786.CDS.2427 | -
PSD141: Phosphatidylserine decarboxylase (n-C14:1) | H+ + phosphatidylserine (ditetradec-7-enoyl, n-C14:1) -> CO2 + phosphatidylethanolamine (ditetradec-7-enoyl, n-C14:1) | cytosol | 4.1.1.65 | g.242786.CDS.2345 | -
G3PAT160: glycerol-3-phosphate acyltransferase (C16:0) | Glycerol 3-phosphate + Palmitoyl-ACP (n-C16:0ACP) -> 1-hexadecanoyl-sn-glycerol 3-phosphate + acyl carrier protein | cytosol | 2.3.1.15 | g.242786.CDS.2316 and g.242786.CDS.1981 | -
ACOAAGPAT160: palmitoyl-1-acylglycerol-3-phosphate O-acyltransferase | 1-hexadecanoyl-sn-glycerol 3-phosphate + Palmitoyl-CoA (n-C16:0CoA) -> CoA + 1,2-dihexadecanoyl-sn-glycerol 3-phosphate | cytosol | 2.3.1.51 | g.242786.CDS.1804 | -
DASYN160: CDP-diacylglycerol synthetase (n-C16:0) | CTP + H+ + 1,2-dihexadecanoyl-sn-glycerol 3-phosphate -> CDP-1,2-dihexadecanoylglycerol + Diphosphate | cytosol | 2.7.7.41 | g.242786.CDS.2359 | -
PSSA160: Phosphatidylserine syntase (n-C16:0) | CDP-1,2-dihexadecanoylglycerol + L-serine -> CMP + H+ + phosphatidylserine (dihexadecanoyl, n-C16:0) | cytosol | 2.7.8.8 | g.242786.CDS.2427 | -
PSD160: Phosphatidylserine decarboxylase (n-C16:0) | H+ + phosphatidylserine (dihexadecanoyl, n-C16:0) -> CO2 + phosphatidylethanolamine (dihexadecanoyl, n-C16:0) | cytosol | 4.1.1.65 | g.242786.CDS.2345 | -
AGPAT160: 1-hexadecanoyl-sn-glycerol 3-phosphate O-acyltransferase (n-C16:0) | 1-hexadecanoyl-sn-glycerol 3-phosphate + Palmitoyl-ACP (n-C16:0ACP) -> acyl carrier protein + 1,2-dihexadecanoyl-sn-glycerol 3-phosphate | cytosol | 2.3.1.51 | g.242786.CDS.1804 | -
G3PAT161: glycerol-3-phosphate acyltransferase (C16:1) | Glycerol 3-phosphate + cis-hexadec-9-enoyl-[acyl-carrier protein] (n-C16:1) -> 1-hexadec-9-enoyl-sn-glycerol 3-phosphate + acyl carrier protein | cytosol | 2.3.1.15 | g.242786.CDS.2316 and g.242786.CDS.1981 | -
AGPAT161: 1-hexadec-7-enoyl-sn-glycerol 3-phosphate O-acyltransferase (n-C16:1) | 1-hexadec-9-enoyl-sn-glycerol 3-phosphate + cis-hexadec-9-enoyl-[acyl-carrier protein] (n-C16:1) -> acyl carrier protein + 1,2-dihexadec-9-enoyl-sn-glycerol 3-phosphate | cytosol | 2.3.1.51 | g.242786.CDS.1804 | -
DASYN161: CDP-diacylglycerol synthetase (n-C16:1) | CTP + H+ + 1,2-dihexadec-9-enoyl-sn-glycerol 3-phosphate -> CDP-1,2-dihexadec-9-enoylglycerol + Diphosphate | cytosol | 2.7.7.41 | g.242786.CDS.2359 | -
PSSA161: Phosphatidylserine syntase (n-C16:1) | CDP-1,2-dihexadec-9-enoylglycerol + L-serine -> CMP + H+ + phosphatidylserine (dihexadec-9-enoyl, n-C16:1) | cytosol | 2.7.8.8 | g.242786.CDS.2427 | -
PSD161: Phosphatidylserine decarboxylase (n-C16:1) | H+ + phosphatidylserine (dihexadec-9-enoyl, n-C16:1) -> CO2 + phosphatidylethanolamine (dihexadec-9enoyl, n-C16:1) | cytosol | 4.1.1.65 | g.242786.CDS.2345 | -
G3PAT180: glycerol-3-phosphate acyltransferase (C18:0) | Glycerol 3-phosphate + Octadecanoyl-ACP (n-C18:0ACP) -> 1-octadecanoyl-sn-glycerol 3-phosphate + acyl carrier protein | cytosol | 2.3.1.15 | g.242786.CDS.2316 and g.242786.CDS.1981 | -
AGPAT180: 1-octadecanoyl-sn-glycerol 3-phosphate O-acyltransferase (n-C18:0) | 1-octadecanoyl-sn-glycerol 3-phosphate + Octadecanoyl-ACP (n-C18:0ACP) -> acyl carrier protein + 1,2-dioctadecanoyl-sn-glycerol 3-phosphate | cytosol | 2.3.1.51 | g.242786.CDS.1804 | -
G3PAT181: glycerol-3-phosphate acyltransferase (C18:1) | Glycerol 3-phosphate + cis-octadec-11-enoyl-[acyl-carrier protein] (n-C18:1) -> 1-octadec-11-enoyl-sn-glycerol 3-phosphate + acyl carrier protein | cytosol | 2.3.1.15 | g.242786.CDS.1981 and g.242786.CDS.2316 | -
AGPAT181: 1-octadec-7-enoyl-sn-glycerol 3-phosphate O-acyltransferase (n-C18:1) | 1-octadec-11-enoyl-sn-glycerol 3-phosphate + cis-octadec-11-enoyl-[acyl-carrier protein] (n-C18:1) -> acyl carrier protein + 1,2-dioctadec-11-enoyl-sn-glycerol 3-phosphate | cytosol | 2.3.1.51 | g.242786.CDS.1804 | -
DASYN181: CDP-diacylglycerol synthetase (n-C18:1) | CTP + H+ + 1,2-dioctadec-11-enoyl-sn-glycerol 3-phosphate -> CDP-1,2-dioctadec-11-enoylglycerol + Diphosphate | cytosol | 2.7.7.41 | g.242786.CDS.2359 | -
PSSA181: Phosphatidylserine syntase (n-C18:1) | CDP-1,2-dioctadec-11-enoylglycerol + L-serine -> CMP + H+ + phosphatidylserine (dioctadec-11-enoyl, n-C18:1) | cytosol | 2.7.8.8 | g.242786.CDS.2427 | -
PSD181: Phosphatidylserine decarboxylase (n-C18:1) | H+ + phosphatidylserine (dioctadec-11-enoyl, n-C18:1) -> CO2 + phosphatidylethanolamine (dioctadec-11-enoyl, n-C18:1) | cytosol | 4.1.1.65 | g.242786.CDS.2345 | -
G3PATAI15: anteisopentadecanoyl-glycerol-3-phosphate O-acyltransferase | fa4coa,Anteiso-C15:0 CoA Anteisopentadecanoyl-CoA + Glycerol 3-phosphate + H+ -> 1-anteisopentadecanoyl-sn-glycerol 3-phosphate (12-methyl-tetradecanoyl, anteiso-C15) + CoA | cytosol | 2.3.1.15 | g.242786.CDS.2316 and g.242786.CDS.1981 | -
ACOAAGPATAI15: anteisopentadecanoyl-1-acylglycerol-3-phosphate O-acyltransferase | 1-anteisopentadecanoyl-sn-glycerol 3-phosphate (12-methyl-tetradecanoyl, anteiso-C15) + fa4coa,Anteiso-C15:0 CoA Anteisopentadecanoyl-CoA -> CoA + H+ + 1,2-dianteisopentadecanoyl-sn-glycerol 3-phosphate (12-methyl-tetradecanoyl, anteiso-C15) | cytosol | 2.3.1.51 | g.242786.CDS.1804 | -
DASYNAI15: anteisopentadecanoyl-phosphatidate cytidylyltransferase | CTP + H+ + 1,2-dianteisopentadecanoyl-sn-glycerol 3-phosphate (12-methyl-tetradecanoyl, anteiso-C15) -> CDP-1,2-dianteisopentadecanoylglycerol (12-methyl-tetradecanoyl, anteiso-C15) + Diphosphate | cytosol | 2.7.7.41 | g.242786.CDS.2359 | -
PSSAAI15: anteisopentadecanoyl-CDPdiacylglycerol-serine O-phosphatidyltransferase | CDP-1,2-dianteisopentadecanoylglycerol (12-methyl-tetradecanoyl, anteiso-C15) + L-serine -> CMP + H+ + Phosphatidylserine (12-methyl-tetradecanoyl, anteiso-C15) | cytosol | 2.7.8.8 | g.242786.CDS.2427 | -
PSDAI15: anteisopentadecanoyl-phosphatidylserine decarboxylase | H+ + Phosphatidylserine (12-methyl-tetradecanoyl, anteiso-C15) -> CO2 + Phosphatidylethanolamine (12-methyl-tetradecanoyl, anteiso-C15) | cytosol | 4.1.1.65 | g.242786.CDS.2345 | -
G3PATAI17: anteisoheptadecanoyl-glycerol-3-phosphate O-acyltransferase | fa12coa,Anteiso-C17:0 CoA Anteisoheptadecanoyl-CoA + Glycerol 3-phosphate -> 1-anteisoheptadecanoyl-sn-glycerol 3-phosphate (14-methyl-hexadecanoyl, anteiso-C17) + CoA | cytosol | 2.3.1.15 | g.242786.CDS.1981 and g.242786.CDS.2316 | -
ACOAAGPATAI17: anteisoheptadecanoyl-1-acylglycerol-3-phosphate O-acyltransferase | 1-anteisoheptadecanoyl-sn-glycerol 3-phosphate (14-methyl-hexadecanoyl, anteiso-C17) + fa12coa,Anteiso-C17:0 CoA Anteisoheptadecanoyl-CoA -> CoA + 1,2-dianteisoheptadecanoyl-sn-glycerol 3-phosphate (14-methyl-hexadecanoyl, anteiso-C17) | cytosol | 2.3.1.51 | g.242786.CDS.1804 | -
DASYNAI17: anteisoheptadecanoyl-phosphatidate cytidylyltransferase | CTP + H+ + 1,2-dianteisoheptadecanoyl-sn-glycerol 3-phosphate (14-methyl-hexadecanoyl, anteiso-C17) -> CDP-1,2-dianteisoheptadecanoylglycerol (14-methyl-hexadecanoyl, anteiso-C17) + Diphosphate | cytosol | 2.7.7.41 | g.242786.CDS.2359 | -
PGSAAI17: anteisoheptadecanoyl-CDPdiacylglycerolsn-glycerol-3-phosphate 3-phosphatidyltransferase | CDP-1,2-dianteisoheptadecanoylglycerol (14-methyl-hexadecanoyl, anteiso-C17) + Glycerol 3-phosphate -> CMP + H+ + Phosphatidylglycerophosphate (14-methyl-hexadecanoyl, anteiso-C17) | cytosol | 2.7.8.5 | - | -
PGPPAI17: anteisoheptadecanoyl-Phosphatidylglycerophosphate phosphohydrolase | H2O + Phosphatidylglycerophosphate (14-methyl-hexadecanoyl, anteiso-C17) -> Phosphatidylglycerol (14-methyl-hexadecanoyl, anteiso-C17) + phosphate | cytosol | 3.1.3.27 | - | -
PSSAAI17: anteisoheptadecanoyl-CDPdiacylglycerol-serine O-phosphatidyltransferase | CDP-1,2-dianteisoheptadecanoylglycerol (14-methyl-hexadecanoyl, anteiso-C17) + L-serine -> CMP + H+ + Phosphatidylserine (14-methyl-hexadecanoyl, anteiso-C17) | cytosol | 2.7.8.8 | g.242786.CDS.2427 | -
PSDAI17: anteisoheptadecanoyl-phosphatidylserine decarboxylase | H+ + Phosphatidylserine (14-methyl-hexadecanoyl, anteiso-C17) -> CO2 + Phosphatidylethanolamine (14-methyl-hexadecanoyl, anteiso-C17) | cytosol | 4.1.1.65 | g.242786.CDS.2345 | -
G3PATI14: isotetradecanoyl-glycerol-3-phosphate O-acyltransferase | Glycerol 3-phosphate + H+ + fa1coa,Iso-C14:0 CoA Isotetradecanoyl-CoA -> 1-isotetradecanoyl-sn-glycerol 3-phosphate (12-methyl-tridecanoyl, iso-C14) + CoA | cytosol | 2.3.1.15 | g.242786.CDS.2316 and g.242786.CDS.1981 | -
ACOAAGPATI14: isotetradecanoyl-1-acylglycerol-3-phosphate O-acyltransferase | 1-isotetradecanoyl-sn-glycerol 3-phosphate (12-methyl-tridecanoyl, iso-C14) + fa1coa,Iso-C14:0 CoA Isotetradecanoyl-CoA -> CoA + H+ + 1,2-diisotetradecanoyl-sn-glycerol 3-phosphate (12-methyl-tridecanoyl, iso-C14) | cytosol | 2.3.1.51 | g.242786.CDS.1804 | -
DASYNI14: isotetradecanoyl-phosphatidate cytidylyltransferase | CTP + H+ + 1,2-diisotetradecanoyl-sn-glycerol 3-phosphate (12-methyl-tridecanoyl, iso-C14) -> CDP-1,2-diisotetradecanoylglycerol (12-methyl-tridecanoyl, iso-C14) + Diphosphate | cytosol | 2.7.7.41 | g.242786.CDS.2359 | -
PSSAI14: isotetradecanoyl-CDPdiacylglycerol-serine O-phosphatidyltransferase | CDP-1,2-diisotetradecanoylglycerol (12-methyl-tridecanoyl, iso-C14) + L-serine -> CMP + H+ + Phosphatidylserine (12-methyl-tridecanoyl, iso-C14) | cytosol | 2.7.8.8 | g.242786.CDS.2427 | -
PSDI14: isotetradecanoyl-phosphatidylserine decarboxylase | H+ + Phosphatidylserine (12-methyl-tridecanoyl, iso-C14) -> CO2 + Phosphatidylethanolamine (12-methyl-tridecanoyl, iso-C14) | cytosol | 4.1.1.65 | g.242786.CDS.2345 | -
G3PATI15: isopentadecanoyl-glycerol-3-phosphate O-acyltransferase | Glycerol 3-phosphate + H+ + fa3coa,Iso-C15:0 CoA Isopentadecanoyl-CoA -> 1-isopentadecanoyl-sn-glycerol 3-phosphate (13-methyl-tetradecanoyl, iso-C15) + CoA | cytosol | 2.3.1.15 | g.242786.CDS.2316 and g.242786.CDS.1981 | -
ACOAAGPATI15: isopentadecanoyl-1-acylglycerol-3-phosphate O-acyltransferase | 1-isopentadecanoyl-sn-glycerol 3-phosphate (13-methyl-tetradecanoyl, iso-C15) + fa3coa,Iso-C15:0 CoA Isopentadecanoyl-CoA -> CoA + H+ + 1,2-diisopentadecanoyl-sn-glycerol 3-phosphate (13-methyl-tetradecanoyl, iso-C15) | cytosol | 2.3.1.51 | g.242786.CDS.1804 | -
DASYNI15: isopentadecanoyl-phosphatidate cytidylyltransferase | CTP + H+ + 1,2-diisopentadecanoyl-sn-glycerol 3-phosphate (13-methyl-tetradecanoyl, iso-C15) -> CDP-1,2-diisopentadecanoylglycerol (13-methyl-tetradecanoyl, iso-C15) + Diphosphate | cytosol | 2.7.7.41 | g.242786.CDS.2359 | -
PSSAI15: isopentadecanoyl-CDPdiacylglycerol-serine O-phosphatidyltransferase | CDP-1,2-diisopentadecanoylglycerol (13-methyl-tetradecanoyl, iso-C15) + L-serine -> CMP + H+ + Phosphatidylserine (13-methyl-tetradecanoyl, iso-C15) | cytosol | 2.7.8.8 | g.242786.CDS.2427 | -
PSDI15: isopentadecanoyl-phosphatidylserine decarboxylase | H+ + Phosphatidylserine (13-methyl-tetradecanoyl, iso-C15) -> CO2 + Phosphatidylethanolamine (13-methyl-tetradecanoyl, iso-C15) | cytosol | 4.1.1.65 | g.242786.CDS.2345 | -
G3PATI16: isohexadecanoyl-glycerol-3-phosphate O-acyltransferase | Glycerol 3-phosphate + H+ + fa6coa,Iso-C16:0 CoA Isohexadecanoyl-CoA -> 1-isohexadecanoyl-sn-glycerol 3-phosphate (14-methyl-pentadecanoyl, iso-C16) + CoA | cytosol | 2.3.1.15 | g.242786.CDS.2316 and g.242786.CDS.1981 | -
ACOAAGPATI16: isohexadecanoyl-1-acylglycerol-3-phosphate O-acyltransferase | 1-isohexadecanoyl-sn-glycerol 3-phosphate (14-methyl-pentadecanoyl, iso-C16) + fa6coa,Iso-C16:0 CoA Isohexadecanoyl-CoA -> CoA + H+ + 1,2-diisohexadecanoyl-sn-glycerol 3-phosphate (14-methyl-pentadecanoyl, iso-C16) | cytosol | 2.3.1.51 | g.242786.CDS.1804 | -
DASYNI16: isohexadecanoyl-phosphatidate cytidylyltransferase | CTP + H+ + 1,2-diisohexadecanoyl-sn-glycerol 3-phosphate (14-methyl-pentadecanoyl, iso-C16) -> CDP-1,2-diisohexadecanoylglycerol (14-methyl-pentadecanoyl, iso-C16) + Diphosphate | cytosol | 2.7.7.41 | g.242786.CDS.2359 | -
PSSAI16: isohexadecanoyl-CDPdiacylglycerol-serine O-phosphatidyltransferase | CDP-1,2-diisohexadecanoylglycerol (14-methyl-pentadecanoyl, iso-C16) + L-serine -> CMP + H+ + Phosphatidylserine (14-methyl-pentadecanoyl, iso-C16) | cytosol | 2.7.8.8 | g.242786.CDS.2427 | -
PSDI16: isohexadecanoyl-phosphatidylserine decarboxylase | H+ + Phosphatidylserine (14-methyl-pentadecanoyl, iso-C16) -> CO2 + Phosphatidylethanolamine (14-methyl-pentadecanoyl, iso-C16) | cytosol | 4.1.1.65 | g.242786.CDS.2345 | -
G3PATI17: isoheptadecanoyl-glycerol-3-phosphate O-acyltransferase | Glycerol 3-phosphate + fa11coa, Iso-C17:0 CoA Isoheptadecanoyl-CoA -> 1-isoheptadecanoyl-sn-glycerol 3-phosphate (15-methyl-hexadecanoyl, iso-C17) + CoA | cytosol | 2.3.1.15 | g.242786.CDS.1981 and g.242786.CDS.2316 | -
ACOAAGPATI17: isoheptadecanoyl-1-acylglycerol-3-phosphate O-acyltransferase | 1-isoheptadecanoyl-sn-glycerol 3-phosphate (15-methyl-hexadecanoyl, iso-C17) + fa11coa, Iso-C17:0 CoA Isoheptadecanoyl-CoA -> CoA + 1,2-diisoheptadecanoyl-sn-glycerol 3-phosphate (15-methyl-hexadecanoyl, iso-C17) | cytosol | 2.3.1.51 | g.242786.CDS.1804 | -
DASYNI17: isoheptadecanoyl-phosphatidate cytidylyltransferase | CTP + H+ + 1,2-diisoheptadecanoyl-sn-glycerol 3-phosphate (15-methyl-hexadecanoyl, iso-C17) -> CDP-1,2-diisoheptadecanoylglycerol (15-methyl-hexadecanoyl, iso-C17) + Diphosphate | cytosol | 2.7.7.41 | g.242786.CDS.2359 | -
PGSAI17: isoheptadecanoyl-CDPdiacylglycerolsn-glycerol-3-phosphate 3-phosphatidyltransferase | CDP-1,2-diisoheptadecanoylglycerol (15-methyl-hexadecanoyl, iso-C17) + Glycerol 3-phosphate -> CMP + H+ + Phosphatidylglycerophosphate (15-methyl-hexadecanoyl, iso-C17) | cytosol | 2.7.8.5 | - | -
PGPPI17: isoheptadecanoyl-Phosphatidylglycerophosphate phosphohydrolase | H2O + Phosphatidylglycerophosphate (15-methyl-hexadecanoyl, iso-C17) -> Phosphatidylglycerol (15-methyl-hexadecanoyl, iso-C17) + phosphate | cytosol | 3.1.3.27 | - | -
PSSAI17: isoheptadecanoyl-CDPdiacylglycerol-serine O-phosphatidyltransferase | CDP-1,2-diisoheptadecanoylglycerol (15-methyl-hexadecanoyl, iso-C17) + L-serine -> CMP + H+ + Phosphatidylserine (15-methyl-hexadecanoyl, iso-C17) | cytosol | 2.7.8.8 | g.242786.CDS.2427 | -
PSDI17: isoheptadecanoyl-phosphatidylserine decarboxylase | H+ + Phosphatidylserine (15-methyl-hexadecanoyl, iso-C17) -> CO2 + Phosphatidylethanolamine (15-methyl-hexadecanoyl, iso-C17) | cytosol | 4.1.1.65 | g.242786.CDS.2345 | -
G3PCT: glycerol-3-phosphate cytidylyltransferase | CTP + Glycerol 3-phosphate + H+ -> CDPglycerol + Diphosphate | cytosol | 2.7.7.39 | g.242786.CDS.258 or g.242786.CDS.73 | -
G3PD1: Glycerol-3-Phosphate Dehydrogenase (NAD) | Glycerol 3-phosphate + NAD+ <-> Dihydroxyacetone phosphate + H+ + NADH | cytosol | 1.1.1.94 | g.242786.CDS.667 or g.242786.CDS.667 | -
G3PD2: glycerol-3-phosphate dehydrogenase (NADP) | Glycerol 3-phosphate + NADP+ -> Dihydroxyacetone phosphate + H+ + NADPH | cytosol | 1.1.1.94 | g.242786.CDS.667 or g.242786.CDS.667 | -
G3PD5: glycerol-3-phosphate dehydrogenase (ubiquinone-8) | Glycerol 3-phosphate + Ubiquinone-8 -> Dihydroxyacetone phosphate + Ubiquinol-8 | cytosol | 1.1.99.5 | g.242786.CDS.813 and g.242786.CDS.473 | -
G3PD6: glycerol-3-phosphate dehydrogenase (menaquinone-8) | Glycerol 3-phosphate + Menaquinone 8 -> Dihydroxyacetone phosphate + Menaquinol 8 | cytosol | 1.1.99.5 | g.242786.CDS.473 and g.242786.CDS.813 | -
G3PD7: glycerol-3-phosphate dehydrogenase (demethylmenaquinone-8) | 2-Demethylmenaquinone 8 + Glycerol 3-phosphate -> 2-Demethylmenaquinol 8 + Dihydroxyacetone phosphate | cytosol | 1.1.99.5 | g.242786.CDS.473 and g.242786.CDS.813 | -
G3PD8i: glycerol 3 phosphate dehydrogenase FAD irreversible | FAD + Glycerol 3-phosphate -> Dihydroxyacetone phosphate + FADH2 | cytosol | - | g.242786.CDS.813 or g.242786.CDS.473 | -
PSSA180: Phosphatidylserine syntase (n-C18:0) | CDP-1,2-dioctadecanoylglycerol + L-serine -> CMP + H+ + phosphatidylserine (dioctadecanoyl, n-C18:0) | cytosol | 2.7.8.8 | g.242786.CDS.2427 | -
PSD180: Phosphatidylserine decarboxylase (n-C18:0) | H+ + phosphatidylserine (dioctadecanoyl, n-C18:0) -> CO2 + phosphatidylethanolamine (dioctadecanoyl, n-C18:0) | cytosol | 4.1.1.65 | g.242786.CDS.2345 | -
GPDDA1: Glycerophosphodiester Phosphodiesterase (Glycerophosphocholine) | sn-Glycero-3-phosphocholine + H2O -> Choline + Glycerol 3-phosphate + H+ | cytosol | 3.1.4.2, 3.1.4.46 | g.242786.CDS.406 | -
GPDDA2: Glycerophosphodiester phosphodiesterase (Glycerophosphoethanolamine) | sn-Glycero-3-phosphoethanolamine + H2O -> Ethanolamine + Glycerol 3-phosphate + H+ | cytosol | 3.1.4.46 | g.242786.CDS.406 | -
GPDDA4: Glycerophosphodiester phosphodiesterase (Glycerophosphoglycerol) | Glycerophosphoglycerol + H2O -> Glycerol 3-phosphate + Glycerol + H+ | cytosol | 3.1.4.46 | g.242786.CDS.406 | -
PETHCT: Phosphoethanolamine Cytidyltransferase | CTP + O-phosphonatoethanaminium(1-) + H+ -> CDP-ethanolamine(1-) + Diphosphate | cytosol | 2.7.7.14 | g.242786.CDS.2250 | -